Amino acid metabolism > amino acid racemization
Chenopodium quinoa, MapMan bin assignment (PLAZA 5.0)

Identifier: 4.3
Parent bin: Amino acid metabolism
Child terms with annotated genes: Amino acid metabolism > amino acid racemization > PLP-dependent serine racemase (2); Amino acid metabolism > amino acid racemization > PLP-independent amino acid racemase (3)

Amino acid metabolism > amino acid racemization > PLP-dependent serine racemase (2):
AUR62010596, LOC110702457

Amino acid metabolism > amino acid racemization > PLP-independent amino acid racemase (3):
- LOC110724988 (uncharacterized isomerase BH0283-like)
- LOC110694968 (uncharacterized isomerase BH0283-like)
- AUR62036798
